Organism: Arabidopsis thaliana
Source: PlantRegMap
Method: promoter scan with the factor's binding motif, no further support

Genes with the motif in their promoter (214):
AT2G06500, AT3G14380, MUR3, AT1G23440, AT4G35980, ABO6, AT2G04395, AT2G18520, BZIP53, AT1G17990, MNS2, AT3G11825, SUVH7, eIF4E3, AT2G35840, AT3G50651, AT2G29780, AT3G49650, AT2G02610, AT2G03030, GLR1.3, AT3G05080, TAS1A, AT5G45180, AT4G30260,
SSI2, AT1G25375, AT2G29800, NDT2, AT5G17073, SETH1, AT5G17100, UGT88A1, AT2G21030, AT4G11990, AT1G06030, XRN4, AT1G58310, EXO70H4, LHCB6, AT2G41610, AT5G35735, UMAMIT3, AT4G29640, AT1G03140, AT5G37980, AT1G58265, AT1G03150, AT4G05497, AT2G27660,
PCAP1, AT4G20250, AT5G01542, HISN5B, AT5G38520, NAC004, AT3G10510, AT1G15830, AT5G65130, WR3, ARGOS, AT3G16280, AT2G03300, AT2G01640, AT5G03100, hemb2, AT3G42160, CYP81D11, AT1G60095, AT3G13224, AT5G49860, AT1G18335, KCO1, AT2G31690, AT1G32172,
ERF10, RLK, MYB117, AT2G28270, AT5G06590, SPA1, SPY, AT1G26090, AT5G66910, AT1G09660, FOP1, MAPKKK14, ARI11, AT3G63020, AT3G27831, AT5G04020, AT2G21040, RAD9, AT5G64170, AT2G10260, HSI2, AT4G11350, AT5G64180, AT2G29810, CYP89A3,
PFI, AT3G62860, RDR1, RPB5E, AT1G78410, AT3G56670, AT2G32905, AT5G03350, TCH2, PP5.2, AT1G26799, GSTU21, AT3G46470, NRP2, SKIP5, HAI1, AT2G29260, AT1G20970, AT1G08670, AT5G03400, CYP71B3, AT5G53600, AT5G39970, AT1G74140, GGH3,
AT5G42955, GIP1, AT1G65250, AT4G21240, CYP705A5, EBF1, AT4G23530, AT5G16980, PSBO2, AT5G35690, AT3G12130, RTM2, AT3G12430, AT3G12460, TPR2, AT5G64552, AT3G55140, AT4G04221, RABA4a, AT1G56145, AT1G67875, MFP2, SRS7, ZIP7, AT5G64500,
CYP72A13, AT1G61970, CYP72A15, AT3G52040, VTC5, SIZ1, AT5G64550, AT3G03420, SLO2, AT5G07860, LACS7, AT5G14470, AT5G07870, AT1G06010, AT5G27290, ADR1-L3, AT5G65260, GSTU7, AT4G04223, AT2G46550, AT5G05060, PDV2, RPN13, AT3G50850, AT5G44410,
AT3G62422, AT2G41600, AT2G34355, GPX6, EXT6, CYP89A5, AT3G53400, ARD3, UVH3, AT3G13223, MED8, AT5G67200, AT1G67855, SAD2, CYP86C4, AT2G22610, AT5G24460, AT4G24530, P5CS1, AT4G26310, AT5G17000, AT1G80530, AT3G49970, AT2G29770, AT3G24230,
AT5G38500, U60.1F, AT5G63290, AT5G25930, PYL7, AT4G36790, AT1G72550, AT2G15320, AT5G57567, AT3G53402, AT5G47590, AT2G38510, AT1G77040, CRR3

Regulon: TGA3 targets
Transcription factor gene: AT1G22070
Family: bZIP
Product: transcription factor TGA3
